Organism: Anseongella ginsenosidimutans. Proteins placed by automatic annotation (unreviewed entries).

Sub-pathway: D-glycero-alpha-D-manno-heptose 7-phosphate and D-glycero-beta-D-manno-heptose 7-phosphate from sedoheptulose 7-phosphate
Step 1 of 1: D-sedoheptulose-7-phosphate isomerase (EC 5.3.1.28). Genes: gmhA (EDD80_11147, A0A4R3KQD2)
  2 D-sedoheptulose 7-phosphate = D-glycero-alpha-D-manno-heptose 7-phosphate + D-glycero-beta-D-manno-heptose 7-phosphate [RHEA:27489]

Pathway: D-glycero-D-manno-heptose 7-phosphate biosynthesis (carbohydrate biosynthesis) in Anseongella ginsenosidimutans.
